Organism: Oryza sativa ssp. japonica
Source: MapMan bin assignment (PLAZA 5.0)

Genes assigned to this bin (1):
- LOC4350746 (uncharacterized LOC4350746)

MapMan bin: RNA processing > RNA modification > acetylation > adaptor protein
Identifier: 16.5.9.2
Parent bin: RNA processing > RNA modification > acetylation
